MapMan bin: Chromatin organisation > nucleosome remodeling > other chromatin remodeling activities > Rad5/16-like group > chromatin remodeling factor (Rad5)
Species: Cenchrus purpureus
Database: MapMan bin assignment (PLAZA 5.0)
Identifier: 12.4.8.3.1
Parent bin: Chromatin organisation > nucleosome remodeling > other chromatin remodeling activities > Rad5/16-like group

Genes assigned to this bin (11):
- GWHGAORA003373
- GWHGAORA006108
- GWHGAORA021271
- GWHGAORA023854
- GWHGAORA029662
- GWHGAORA038333
- GWHGAORA045026
- GWHGAORA048461
- GWHGAORA049746
- GWHGAORA061372
- GWHGAORA063263
